Organism: Acinetobacter bohemicus. Proteins placed by automatic annotation (unreviewed entries).

Sub-pathway: phosphatidylglycerol from CDP-diacylglycerol
Step 2 of 2: phosphatidylglycerophosphatase (EC 3.1.3.27). Genes: SAMN05444586_101035 (A0A1I6T9G4)
  a 1,2-diacyl-sn-glycero-3-phospho-(1'-sn-glycero-3'-phosphate) + H2O = a 1,2-diacyl-sn-glycero-3-phospho-(1'-sn-glycerol) + phosphate [RHEA:33751]

Pathway: phosphatidylglycerol biosynthesis (phospholipid metabolism) in Acinetobacter bohemicus.
